7-cyano-7-deazaguanine biosynthesis in Amycolatopsis lurida NRRL 2430

Class: Purine metabolism. Proteins placed by automatic annotation (unreviewed entries).

Member: 6-carboxytetrahydropterin synthase (EC 4.1.2.50). Genes: BB31_29660 (A0A2P2FLK0)
  7,8-dihydroneopterin 3'-triphosphate + H2O = 6-carboxy-5,6,7,8-tetrahydropterin + triphosphate + acetaldehyde + 2 H(+) [RHEA:27966]
